Base excision repair - Malania oleifera
KEGG pathway mof03410
Organism: Malania oleifera (Eukaryotes > Plants > Eudicots > Ximeniaceae)
Projected from a reference pathway through KEGG orthologs, so not all of it need apply to this organism.
Class: Genetic Information Processing > Replication and repair

Genes:
  131162295: N-glycosylase/DNA lyase OGG1 isoform X1 [K03660; EC 3.2.2.-, 4.2.99.18]
  131145594: putative DNA glycosylase At3g47830 [K10773; EC 3.2.2.-, 4.2.99.18]
  131151739: endonuclease III homolog 1, chloroplastic-like isoform X1 [K10773; EC 3.2.2.-, 4.2.99.18]
  131154259: uracil-DNA glycosylase, mitochondrial isoform X1 [K03648; EC 3.2.2.27]
  131147739: adenine DNA glycosylase [K03575; EC 3.2.2.31]
  131167840: DNA-3-methyladenine glycosylase [K03652; EC 3.2.2.21]
  131143797: methyl-CpG-binding domain protein 4-like protein isoform X1 [K10801; EC 3.2.2.-]
  131151367: polynucleotide 3'-phosphatase ZDP [K08073; EC 3.1.3.32, 2.7.1.78]
  131154025: tyrosyl-DNA phosphodiesterase 1 isoform X1 [K10862; EC 3.1.4.-]
  131145234: DNA polymerase lambda isoform X1 [K03512; EC 2.7.7.7, 4.2.99.-]
  131155185: poly [ADP-ribose] polymerase 1 [K24070; EC 2.4.2.30]
  131155037: poly [ADP-ribose] polymerase 2 [K28005; EC 2.4.2.30]
  131150391: poly(ADP-ribose) glycohydrolase 1 isoform X1 [K07759; EC 3.2.1.143]
  131168392: transcription factor bHLH140 isoform X1 [K10863; EC 3.6.1.70, 3.6.1.71, 3.6.1.72]
  131157771: DNA-repair protein XRCC1 isoform X1 [K10803]
  131150783: DNA polymerase delta catalytic subunit [K02327; EC 2.7.7.7]
  131168345: DNA polymerase delta small subunit [K02328]
  131151135: uncharacterized protein LOC131151135 [K03504]
  131159252: uncharacterized protein LOC131159252 [K03505]
  131149281: DNA polymerase epsilon catalytic subunit A-like [K02324; EC 2.7.7.7]
  131164716: DNA polymerase epsilon subunit [K02325; EC 2.7.7.7]
  131148624: DNA polymerase II subunit B4 [K02326; EC 2.7.7.7]
  131148766: proliferating cell nuclear antigen [K04802]
  131167024: proliferating cell nuclear antigen-like [K04802]
  131149133: replication factor [K10754]
